Glycolysis / Gluconeogenesis - Metabacillus sp. B2-18
KEGG pathway mebz00010
Organism: Metabacillus sp. B2-18 (Prokaryotes > Bacteria > Bacilli > Metabacillus)
Projected from a reference pathway through KEGG orthologs, so not all of it need apply to this organism.
Class: Metabolism > Carbohydrate metabolism

Glycolysis is the process of converting glucose into pyruvate and generating small amounts of ATP (energy) and NADH (reducing power). It is a central pathway that produces important precursor metabolites: six-carbon compounds of glucose-6P and fructose-6P and three-carbon compounds of glycerone-P, glyceraldehyde-3P, glycerate-3P, phosphoenolpyruvate, and pyruvate. Acetyl-CoA, another important precursor metabolite, is produced by oxidative decarboxylation of pyruvate. When the enzyme genes of this pathway are examined in completely sequenced genomes, the reaction steps of three-carbon compounds from glycerone-P to pyruvate form a conserved core module, which is found in almost all organisms and which sometimes contains operon structures in bacterial genomes. Gluconeogenesis is a synthesis pathway of glucose from noncarbohydrate precursors. It is essentially a reversal of glycolysis with minor variations of alternative paths.

## Glycolysis (Embden-Meyerhof pathway), glucose => pyruvate (module M00001, complete in this genome)
1) alpha-D-Glucose => alpha-D-Glucose 6-phosphate. ATP + alpha-D-Glucose <=> ADP + alpha-D-Glucose 6-phosphate (R01786, EC 2.7.1.2). Catalysed by glucokinase: LPC09_17420, LPC09_23975.
2) alpha-D-Glucose 6-phosphate <=> D-Fructose 6-phosphate (R13199, EC 5.3.1.9). Catalysed by glucose-6-phosphate isomerase: LPC09_12190, LPC09_20385.
3) D-Fructose 6-phosphate => D-Fructose 1,6-bisphosphate. ATP + D-Fructose 6-phosphate <=> ADP + D-Fructose 1,6-bisphosphate (R00756, EC 2.7.1.11). Catalysed by 6-phosphofructokinase 1: pfkA (LPC09_08115), pfkA (LPC09_18840), LPC09_21250.
4) D-Fructose 1,6-bisphosphate <=> Glycerone phosphate + D-Glyceraldehyde 3-phosphate (R01068, EC 4.1.2.13). Catalysed by fructose-bisphosphate aldolase, class II: LPC09_24395; fructose-bisphosphate aldolase / 2-amino-3,7-dideoxy-D-threo-hept-6-ulosonate synthase: LPC09_15055.
5) Glycerone phosphate <=> D-Glyceraldehyde 3-phosphate. D-Glyceraldehyde 3-phosphate <=> Glycerone phosphate (R01015, EC 5.3.1.1). Catalysed by triosephosphate isomerase (TIM): tpiA (LPC09_21725).
6) D-Glyceraldehyde 3-phosphate <=> 3-Phospho-D-glyceroyl phosphate. D-Glyceraldehyde 3-phosphate + Orthophosphate + NAD+ <=> 3-Phospho-D-glyceroyl phosphate + NADH + H+ (R01061, EC 1.2.1.12, 1.2.1.59). Catalysed by glyceraldehyde 3-phosphate dehydrogenase (phosphorylating): gap (LPC09_21735); glyceraldehyde-3-phosphate dehydrogenase (NAD(P)+) (phosphorylating): LPC09_18755. Alternatively: D-Glyceraldehyde 3-phosphate + Orthophosphate + NADP+ <=> 3-Phospho-D-glyceroyl phosphate + NADPH + H+ (R01063, EC 1.2.1.59). Catalysed by glyceraldehyde-3-phosphate dehydrogenase (NAD(P)+) (phosphorylating): LPC09_18755.
7) 3-Phospho-D-glyceroyl phosphate <=> 3-Phospho-D-glycerate. ATP + 3-Phospho-D-glycerate <=> ADP + 3-Phospho-D-glyceroyl phosphate (R01512, EC 2.7.2.3). Catalysed by phosphoglycerate kinase: LPC09_21730.
8) 3-Phospho-D-glycerate <=> 2-Phospho-D-glycerate. 2-Phospho-D-glycerate <=> 3-Phospho-D-glycerate (R01518, EC 5.4.2.12). Catalysed by 2,3-bisphosphoglycerate-independent phosphoglycerate mutase: gpmI (LPC09_21720).
9) 2-Phospho-D-glycerate <=> Phosphoenolpyruvate. 2-Phospho-D-glycerate <=> Phosphoenolpyruvate + H2O (R00658, EC 4.2.1.11). Catalysed by enolase 1/2/3: eno (LPC09_21715).
10) Phosphoenolpyruvate => Pyruvate. ATP + Pyruvate <=> ADP + Phosphoenolpyruvate (R00200, EC 2.7.1.40). Catalysed by pyruvate kinase: pyk (LPC09_18835).

## Gluconeogenesis, oxaloacetate => fructose-6P (module M00003, complete in this genome)
1) Oxaloacetate => Phosphoenolpyruvate. ATP + Oxaloacetate <=> ADP + Phosphoenolpyruvate + CO2 (R00341, EC 4.1.1.49). Catalysed by phosphoenolpyruvate carboxykinase (ATP): pckA (LPC09_19435).
2) Phosphoenolpyruvate <=> 2-Phospho-D-glycerate. Reaction R00658 (eno), as in step 9 of module M00001.
3) 2-Phospho-D-glycerate <=> 3-Phospho-D-glycerate. Reaction R01518 (gpmI), as in step 8 of module M00001.
4) 3-Phospho-D-glycerate <=> 3-Phospho-D-glyceroyl phosphate. Reaction R01512 (LPC09_21730), as in step 7 of module M00001.
5) 3-Phospho-D-glyceroyl phosphate <=> D-Glyceraldehyde 3-phosphate. Reaction R01061 (gap, LPC09_18755), as in step 6 of module M00001. Alternatively: Reaction R01063 (LPC09_18755), as in step 6 of module M00001.
6) D-Glyceraldehyde 3-phosphate <=> Glycerone phosphate. Reaction R01015 (tpiA), as in step 5 of module M00001.
7) Glycerone phosphate + D-Glyceraldehyde 3-phosphate <=> D-Fructose 1,6-bisphosphate. Reaction R01068 (LPC09_24395, LPC09_15055), as in step 4 of module M00001.
8) D-Fructose 1,6-bisphosphate => D-Fructose 6-phosphate. D-Fructose 1,6-bisphosphate + H2O <=> D-Fructose 6-phosphate + Orthophosphate (R00762, EC 3.1.3.11). Catalysed by fructose-1,6-bisphosphatase III: fbp (LPC09_14050).

## Pyruvate oxidation, pyruvate => acetyl-CoA (module M00307, complete in this genome)
1) Pyruvate + Thiamin diphosphate => 2-(alpha-Hydroxyethyl)thiamine diphosphate. Pyruvate + Thiamin diphosphate <=> 2-(alpha-Hydroxyethyl)thiamine diphosphate + CO2 (R00014, EC 1.2.4.1). Catalysed by pyruvate dehydrogenase E1 component subunit alpha: pdhA (LPC09_08785); pyruvate dehydrogenase E1 component subunit beta: LPC09_08790.
2) 2-(alpha-Hydroxyethyl)thiamine diphosphate + Enzyme N6-(lipoyl)lysine <=> [Dihydrolipoyllysine-residue acetyltransferase] S-acetyldihydrolipoyllysine + Thiamin diphosphate (R03270, EC 1.2.4.1). Catalysed by pyruvate dehydrogenase E1 component subunit alpha: pdhA; pyruvate dehydrogenase E1 component subunit beta: LPC09_08790.
3) [Dihydrolipoyllysine-residue acetyltransferase] S-acetyldihydrolipoyllysine <=> Acetyl-CoA + Enzyme N6-(dihydrolipoyl)lysine. Acetyl-CoA + Enzyme N6-(dihydrolipoyl)lysine <=> CoA + [Dihydrolipoyllysine-residue acetyltransferase] S-acetyldihydrolipoyllysine (R02569, EC 2.3.1.12). Catalysed by pyruvate dehydrogenase E2 component (dihydrolipoyllysine-residue acetyltransferase): LPC09_08795.
Alternative to steps 1-3: Pyruvate => Acetyl-CoA. Pyruvate + CoA + NAD+ <=> Acetyl-CoA + CO2 + NADH + H+ (R00209, EC 1.2.1.104). Catalysed by pyruvate dehydrogenase E1 component subunit alpha: pdhA; pyruvate dehydrogenase E1 component subunit beta: LPC09_08790; dihydrolipoyl dehydrogenase: lpdA (LPC09_08800), lpdA (LPC09_16855); pyruvate dehydrogenase E2 component (dihydrolipoyllysine-residue acetyltransferase): LPC09_08795. Alternatively: 2 Reduced ferredoxin + Acetyl-CoA + CO2 + 2 H+ <=> 2 Oxidized ferredoxin + Pyruvate + CoA (R01196, EC 1.2.7.11). Catalysed by 2-oxoglutarate/2-oxoacid ferredoxin oxidoreductase subunit alpha: LPC09_10090; 2-oxoglutarate/2-oxoacid ferredoxin oxidoreductase subunit beta: LPC09_10095.
4) Enzyme N6-(dihydrolipoyl)lysine <=> Enzyme N6-(lipoyl)lysine. Enzyme N6-(dihydrolipoyl)lysine + NAD+ <=> Enzyme N6-(lipoyl)lysine + NADH + H+ (R07618, EC 1.8.1.4). Catalysed by dihydrolipoyl dehydrogenase: lpdA.

## Further reactions
alpha-D-Glucose <=> beta-D-Glucose (R01602, EC 5.1.3.3). Catalysed by aldose 1-epimerase: LPC09_15020.
beta-D-Glucose => beta-D-Glucose 6-phosphate. ATP + beta-D-Glucose <=> ADP + beta-D-Glucose 6-phosphate (R01600, EC 2.7.1.2). Catalysed by glucokinase: LPC09_17420, LPC09_23975.
alpha-D-Glucose 6-phosphate <=> beta-D-Glucose 6-phosphate (R02739, EC 5.3.1.9). Catalysed by glucose-6-phosphate isomerase: LPC09_12190, LPC09_20385.
alpha-D-Glucose 6-phosphate <=> beta-D-Fructose 6-phosphate (R02740, EC 5.3.1.9). Catalysed by glucose-6-phosphate isomerase: LPC09_12190, LPC09_20385.
Pyruvate <=> Phosphoenolpyruvate. ATP + Pyruvate + Orthophosphate <=> AMP + Phosphoenolpyruvate + Diphosphate (R00206, EC 2.7.9.1). Catalysed by pyruvate, orthophosphate dikinase: ppdK (LPC09_05310).
Acetate => Acetyl-CoA. ATP + Acetate + CoA <=> AMP + Diphosphate + Acetyl-CoA (R00235, EC 6.2.1.1). Catalysed by acetyl-CoA synthetase: LPC09_19005, acsA (LPC09_19070).
Acetaldehyde <=> Acetate. Acetaldehyde + NAD+ + H2O <=> Acetate + NADH + H+ (R00710, EC 1.2.1.3). Catalysed by aldehyde dehydrogenase (NAD+): LPC09_11215, LPC09_21425.
(S)-Lactate <=> Pyruvate. (S)-Lactate + NAD+ <=> Pyruvate + NADH + H+ (R00703, EC 1.1.1.27). Catalysed by L-lactate dehydrogenase: LPC09_17455, LPC09_25120.
Ethanol <=> Acetaldehyde. Ethanol + NAD+ <=> Acetaldehyde + NADH + H+ (R00754, EC 1.1.1.1). Catalysed by S-(hydroxymethyl)glutathione dehydrogenase / alcohol dehydrogenase: LPC09_05120, LPC09_14925; alcohol dehydrogenase, propanol-preferring: adhP (LPC09_14125).
D-Glucose 1-phosphate <=> alpha-D-Glucose 6-phosphate (R00959, EC 5.4.2.2). Catalysed by phosphoglucomutase: LPC09_03405.
D-Glucose => alpha-D-Glucose 6-phosphate. Protein N(pi)-phospho-L-histidine + D-Glucose <=> Protein histidine + alpha-D-Glucose 6-phosphate (R02738, EC 2.7.1.199). Catalysed by glucose PTS system EIICBA or EIICB component: ptsG (LPC09_08145).
Salicin 6-phosphate => beta-D-Glucose 6-phosphate. Salicin 6-phosphate + H2O <=> Salicyl alcohol + beta-D-Glucose 6-phosphate (R05134, EC 3.2.1.86). Catalysed by 6-phospho-beta-glucosidase: LPC09_01495, ascB (LPC09_21470).
Arbutin 6-phosphate => beta-D-Glucose 6-phosphate. Arbutin 6-phosphate + H2O <=> Hydroquinone + beta-D-Glucose 6-phosphate (R05133, EC 3.2.1.86). Catalysed by 6-phospho-beta-glucosidase: LPC09_01495, ascB.

## Compounds on the reference map, across all species
Pyruvate; Acetyl-CoA; D-Glucose; Acetate; Oxaloacetate; Thiamin diphosphate; Phosphoenolpyruvate; Acetaldehyde; D-Fructose 6-phosphate; D-Glucose 1-phosphate; Glycerone phosphate; D-Glyceraldehyde 3-phosphate; (S)-Lactate; 3-Phospho-D-glycerate; beta-D-Glucose; 3-Phospho-D-glyceroyl phosphate; alpha-D-Glucose; D-Fructose 1,6-bisphosphate; Ethanol; 2-Phospho-D-glycerate; alpha-D-Glucose 6-phosphate; 2,3-Bisphospho-D-glycerate; beta-D-Glucose 6-phosphate; Salicin; 2-(alpha-Hydroxyethyl)thiamine diphosphate; Arbutin; Arbutin 6-phosphate; Salicin 6-phosphate; Enzyme N6-(lipoyl)lysine; Enzyme N6-(dihydrolipoyl)lysine; [Dihydrolipoyllysine-residue acetyltransferase] S-acetyldihydrolipoyllysine

## Modules complete in this genome
Glycolysis, core module involving three-carbon compounds (M00002)
Gluconeogenesis, oxaloacetate => fructose-6P (M00003)
Glycolysis (Embden-Meyerhof pathway), glucose => pyruvate (M00001)
Pyruvate oxidation, pyruvate => acetyl-CoA (M00307)

## Related pathways
Citrate cycle (TCA cycle); Pentose phosphate pathway; Starch and sucrose metabolism; Pyruvate metabolism; Propanoate metabolism; Carbon fixation by Calvin cycle
